# Protein modification > phosphorylation > protein serine/threonine phosphatase superfamily > PPP Fe-Zn-dependent phosphatase families > PP4-class phosphatase complex > regulatory component PP4R2L

Organism: Digitaria exilis
Source: MapMan bin assignment (PLAZA 5.0)

Genes assigned to this bin (2):
- Dexi4A01G0012100
- Dexi4B01G0012200

Identifier: 18.4.25.1.3.2
Parent bin: Protein modification > phosphorylation > protein serine/threonine phosphatase superfamily > PPP Fe-Zn-dependent phosphatase families > PP4-class phosphatase complex
